Organism: Streptococcus parasanguinis ATCC 15912. Proteins placed by automatic annotation (unreviewed entries).

Sub-pathway: protein N(6)-(lipoyl)lysine from lipoate
Step 1 of 2: lipoate--protein ligase (EC 6.3.1.20). Genes: HMPREF0833_10510 (F8DGY9)
  L-lysyl-[lipoyl-carrier protein] + (R)-lipoate + ATP = N(6)-[(R)-lipoyl]-L-lysyl-[lipoyl-carrier protein] + AMP + diphosphate + H(+) [RHEA:49288]

Pathway: protein lipoylation via exogenous pathway (protein modification) in Streptococcus parasanguinis ATCC 15912.
